# Chitinophaga pendula MD30B

Carbohydrate-active enzymes of this genome, by CAZy family (locus or protein name [GenBank protein]).
Taxonomy ID: 2849666
Lineage: cellular organisms; Bacteria; Pseudomonadati; FCB group; Bacteroidota/Chlorobiota group; Bacteroidota; Chitinophagia; Chitinophagales; Chitinophagaceae; Chitinophaga
Glycoside Hydrolases (GH) in 114 proteins; GlycosylTransferases (GT) in 75 proteins; Polysaccharide Lyases (PL) in 6 proteins; Carbohydrate Esterases (CE) in 7 proteins; Carbohydrate-Binding Modules (CBM) in 45 proteins

GH1 (1): KTO58_17860 [UCJ10293.1]
GH2 (5): KTO58_13540 [UCJ04727.1]; KTO58_28440 [UCJ07542.1]; KTO58_19620 [UCJ10306.1]; KTO58_06300 [UCJ08799.1]; KTO58_07080 [UCJ08940.1]
GH3 (2): KTO58_17980 (BglX) [UCJ05574.1]; KTO58_23390 [UCJ06584.1]
GH5 (1): KTO58_04015 [UCJ08362.1]
GH5+CBM32 (1): KTO58_10960 [UCJ09684.1]
GH5+CBM6 (1): KTO58_07045 [UCJ08934.1]
GH5+CBM92 (1): KTO58_01120 [UCJ07806.1]
GH8+CBM32 (1): KTO58_16605 [UCJ05311.1]
GH9+CEnc (1): KTO58_25345 [UCJ06952.1]
GH13 (5): KTO58_20685 [UCJ06068.1]; KTO58_24450 [UCJ10348.1]; KTO58_10850 [UCJ09662.1]; KTO58_10865 [UCJ09665.1]; KTO58_06925 (TreY) [UCJ08911.1]
GH15 (1): KTO58_10035 [UCJ09502.1]
GH16 (2): KTO58_01115 [UCJ07805.1]; KTO58_03680 [UCJ08298.1]
GH16+CBM32 (2): KTO58_06915 [UCJ08909.1]; KTO58_11135 [UCJ09719.1]
GH16+CBM92 (1): KTO58_07200 [UCJ08962.1]
GH18 (7): KTO58_15490 [UCJ05099.1]; KTO58_12980 [UCJ10068.1]; KTO58_13510 [UCJ10169.1]; KTO58_12970 [UCJ10066.1]; KTO58_07050 [UCJ08935.1]; KTO58_11035 [UCJ09699.1]; KTO58_08525 [UCJ09214.1]
GH18+CBM5+GH18+CBM5 (1): KTO58_19585 [UCJ05875.1]
GH18+CBM92 (1): KTO58_07205 [UCJ08963.1]
GH20 (5): KTO58_17455 [UCJ05476.1]; KTO58_02025 [UCJ07980.1]; KTO58_20010 [UCJ10312.1]; KTO58_10575 [UCJ09607.1]; KTO58_07615 [UCJ09037.1]
GH23 (1): KTO58_20700 [UCJ06071.1]
GH25 (1): KTO58_23675 [UCJ06634.1]
GH28 (2): KTO58_27585 [UCJ07379.1]; KTO58_27590 [UCJ07380.1]
GH29 (7): KTO58_19960 [UCJ05945.1]; KTO58_19970 [UCJ05947.1]; KTO58_17450 [UCJ05475.1]; KTO58_13535 [UCJ04726.1]; KTO58_27385 [UCJ07340.1]; KTO58_28445 [UCJ07543.1]; KTO58_03360 [UCJ10192.1]
GH29+CBM32 (1): KTO58_02130 [UCJ08001.1]
GH30 (3): KTO58_18870 [UCJ05737.1]; KTO58_01605 [UCJ07900.1]; KTO58_07040 [UCJ10217.1]
GH31 (1): KTO58_06560 [UCJ08844.1]
GH32 (1): KTO58_03755 [UCJ08313.1]
GH35 (1): KTO58_06215 [UCJ08782.1]
GH36 (4): KTO58_19910 [UCJ05937.1]; KTO58_19610 [UCJ05880.1]; KTO58_08065 [UCJ09126.1]; KTO58_08060 [UCJ09125.1]
GH37 (1): KTO58_16535 (TreA) [UCJ10283.1]
GH43 (3): KTO58_19225 [UCJ05808.1]; KTO58_22195 [UCJ06355.1]; KTO58_15485 [UCJ05098.1]
GH43+CBM13 (1): KTO58_03710 [UCJ08304.1]
GH43+CBM32 (1): KTO58_09885 [UCJ09473.1]
GH63 (1): KTO58_06305 [UCJ08800.1]
GH65 (1): KTO58_10855 [UCJ09663.1]
GH73 (1): KTO58_21310 [UCJ06188.1]
GH73+CBM50+CBM50 (1): KTO58_00550 [UCJ07698.1]
GH76 (1): KTO58_21790 [UCJ06280.1]
GH77 (1): KTO58_03075 (MalQ) [UCJ08181.1]
GH78 (1): KTO58_12525 [UCJ09983.1]
GH81+CBM32 (1): KTO58_04955 [UCJ08541.1]
GH81+CBM32+CBM6+CBM6 (1): KTO58_06170 [UCJ08774.1]
GH87+CBM9 (1): KTO58_27520 [UCJ07367.1]
GH88 (1): KTO58_01065 [UCJ07795.1]
GH92 (4): KTO58_20140 [UCJ05978.1]; KTO58_02030 [UCJ07981.1]; KTO58_01090 [UCJ07800.1]; KTO58_09000 (fragment) [UCJ10234.1]
GH95 (2): KTO58_17385 [UCJ05464.1]; KTO58_15420 [UCJ05086.1]
GH95+GH29 (1): KTO58_19615 [UCJ05881.1]
GH97 (1): KTO58_27525 [UCJ10373.1]
GH99 (1): KTO58_11225 [UCJ09737.1]
GH105 (1): KTO58_20190 [UCJ05986.1]
GH109 (2): KTO58_02125 [UCJ08000.1]; KTO58_03645 [UCJ08291.1]
GH114 (1): KTO58_11690 [UCJ09826.1]
GH117 (1): KTO58_10810 [UCJ09654.1]
GH123 (1): KTO58_00145 [UCJ10173.1]
GH125 (1): KTO58_22145 [UCJ06345.1]
GH130 (2): KTO58_22020 [UCJ06324.1]; KTO58_12505 [UCJ09979.1]
GH144 (1): KTO58_19925 [UCJ10309.1]
GH154 (1): KTO58_01070 [UCJ07796.1]
GH163 (1): KTO58_11835 [UCJ09853.1]
GH171 (1): KTO58_02505 [UCJ08070.1]
GH177 (1): KTO58_23580 [UCJ06615.1]
GH191 (1): KTO58_13025 [UCJ10077.1]
GH195 (1): KTO58_16610 [UCJ05312.1]
GH195+CBM92 (1): KTO58_15320 [UCJ10276.1]
GHnc (2): KTO58_15400 [UCJ05082.1]; KTO58_13395 [UCJ10147.1]
GT1 (6): KTO58_01580 [UCJ07896.1]; KTO58_01570 [UCJ07894.1]; KTO58_01575 [UCJ07895.1]; KTO58_09040 [UCJ09313.1]; KTO58_09045 [UCJ09314.1]; KTO58_09035 [UCJ09312.1]
GT2 (22): KTO58_17685 [UCJ05518.1]; KTO58_22355 [UCJ06386.1]; KTO58_18700 (fragment) [UCJ05706.1]; KTO58_15905 [UCJ05179.1]; KTO58_22070 [UCJ06333.1]; KTO58_22060 [UCJ06331.1]; KTO58_25245 [UCJ06932.1]; KTO58_28645 [UCJ07582.1]; KTO58_02410 [UCJ08052.1]; KTO58_27485 [UCJ07360.1]; KTO58_12370 [UCJ09954.1]; KTO58_13115 [UCJ10093.1]; KTO58_11850 [UCJ09856.1]; KTO58_11845 [UCJ09855.1]; KTO58_11790 [UCJ09844.1]; KTO58_02710 [UCJ08110.1]; KTO58_07695 [UCJ09053.1]; KTO58_05325 [UCJ08613.1]; KTO58_06635 [UCJ08859.1]; KTO58_08610 [UCJ09230.1]; KTO58_08605 [UCJ09229.1]; KTO58_05035 [UCJ08556.1]
GT4 (18): KTO58_22050 [UCJ06329.1]; KTO58_14900 [UCJ04987.1]; KTO58_22340 [UCJ06383.1]; KTO58_22045 [UCJ06328.1]; KTO58_21500 (BshA) [UCJ06225.1]; KTO58_22650 [UCJ06442.1]; KTO58_25235 [UCJ06930.1]; KTO58_12660 [UCJ10008.1]; KTO58_12650 [UCJ10006.1]; KTO58_11805 [UCJ09847.1]; KTO58_12495 [UCJ09977.1]; KTO58_02975 [UCJ08161.1]; KTO58_05010 [UCJ08551.1]; KTO58_06630 [UCJ08858.1]; KTO58_05320 [UCJ08612.1]; KTO58_08620 [UCJ09232.1]; KTO58_05005 [UCJ08550.1]; KTO58_02985 [UCJ08163.1]
GT5 (2): KTO58_12515 [UCJ09981.1]; KTO58_08465 (fragment) [UCJ09202.1]
GT9 (3): KTO58_18075 [UCJ05590.1]; KTO58_05030 [UCJ08555.1]; KTO58_05025 [UCJ08554.1]
GT14 (2): KTO58_12010 [UCJ09886.1]; KTO58_08645 [UCJ09237.1]
GT19 (1): KTO58_28430 (LpxB) [UCJ07540.1]
GT20 (1): KTO58_10040 [UCJ09503.1]
GT28 (1): KTO58_00175 (MurG) [UCJ10174.1]
GT30 (1): KTO58_19470 [UCJ05852.1]
GT47 (1): KTO58_28650 (fragment) [UCJ07583.1]
GT51 (4): KTO58_15505 [UCJ05102.1]; KTO58_01650 [UCJ07909.1]; KTO58_24070 (MtgA) [UCJ06709.1]; KTO58_26770 (PbpC) [UCJ10368.1]
GT81 (1): KTO58_25835 [UCJ07048.1]
GT84+GH189 (1): KTO58_05875 [UCJ08715.1]
GT119 (2): KTO58_26650 (RodA) [UCJ07202.1]; KTO58_00180 [UCJ07629.1]
GT122 (1): KTO58_22065 [UCJ06332.1]
GT139 (1): KTO58_11800 [UCJ09846.1]
GTnc (7): KTO58_14990 [UCJ05003.1]; KTO58_15050 (fragment) [UCJ05015.1]; KTO58_00435 [UCJ07677.1]; KTO58_25230 [UCJ06929.1]; KTO58_25240 [UCJ06931.1]; KTO58_08665 [UCJ09240.1]; KTO58_08590 [UCJ09227.1]
PL6 (1): KTO58_03170 [UCJ08200.1]
PL6+CBM32 (1): KTO58_12940 [UCJ10060.1]
PL8+CBM96 (1): KTO58_08630 [UCJ09234.1]
PL36 (1): KTO58_08195 [UCJ09152.1]
PL37 (1): KTO58_11130 [UCJ09718.1]
PL38 (1): KTO58_19605 [UCJ05879.1]
CE4 (2): KTO58_17705 [UCJ05522.1]; KTO58_26385 [UCJ07150.1]
CE9 (2): KTO58_22405 (NagA) [UCJ10330.1]; KTO58_03660 (NagA) [UCJ08294.1]
CE11 (1): KTO58_20930 [UCJ10318.1]
CE14 (1): KTO58_06470 (Bshb1) [UCJ08827.1]
CBM5 (1): KTO58_10285 [UCJ09551.1]
CBM5+GH19+CBM5 (1): KTO58_24890 [UCJ06864.1]
CBM6 (3): KTO58_16565 [UCJ05303.1]; KTO58_12855 [UCJ10045.1]; KTO58_05880 [UCJ08716.1]
CBM6+CBM6 (1): KTO58_11145 [UCJ09721.1]
CBM6+CBM92 (1): KTO58_00910 [UCJ07765.1]
CBM13 (2): KTO58_06830 [UCJ08893.1]; KTO58_07730 [UCJ09060.1]
CBM13+CBM13 (1): KTO58_13585 [UCJ04736.1]
CBM32 (1): KTO58_12400 [UCJ09959.1]
CBM35+GH36 (1): KTO58_08130 [UCJ09139.1]
CBM48+GH13 (3): KTO58_06520 (GlgB) [UCJ08837.1]; KTO58_06920 (TreZ) [UCJ08910.1]; KTO58_06930 (GlgX) [UCJ08912.1]
CBM50 (2): KTO58_22725 [UCJ06457.1]; KTO58_02490 [UCJ08068.1]
CBM92 (2): KTO58_10300 [UCJ09554.1]; KTO58_06770 [UCJ08883.1]
CBM96 (1): KTO58_24430 [UCJ06779.1]
CBM96+CBM32 (1): KTO58_10980 [UCJ09688.1]
CBM102+GH16+CBM6+CBM6 (1): KTO58_12110 [UCJ09904.1]